Naphthalene degradation - Nitrosomonas sp. AL212
KEGG pathway nit00626
Organism: Nitrosomonas sp. AL212 (Prokaryotes > Bacteria > Betaproteobacteria > Nitrosomonas)
The steps and any description are KEGG's general ones. This genome's genes are matched to them by orthology.
Class: Metabolism > Xenobiotics biodegradation and metabolism

## Reactions
* 1-Hydroxymethylnaphthalene => 1-Naphthaldehyde. 1-Hydroxymethylnaphthalene + NAD+ <=> 1-Naphthaldehyde + NADH + H+ (R06917, EC 1.1.1.1). Catalysed by S-(hydroxymethyl)glutathione dehydrogenase / alcohol dehydrogenase: NAL212_0568.
* (2-Naphthyl)methanol => 2-Naphthaldehyde. (2-Naphthyl)methanol + NAD+ <=> 2-Naphthaldehyde + NADH + H+ (R06927, EC 1.1.1.1). Catalysed by S-(hydroxymethyl)glutathione dehydrogenase / alcohol dehydrogenase: NAL212_0568.
